Pathway: Flagellar assembly - Sphingomonas lutea
KEGG pathway slut02040
Organism: Sphingomonas lutea (Prokaryotes > Bacteria > Alphaproteobacteria > Sphingomonas)
Derived from the reference map by orthology, which does not show that the pathway is active here.
Only part of this genome's gene assignments is listed here.
Class: Cellular Processes > Cell motility

Genes
* rpoD (H9L13_07570): RNA polymerase primary sigma factor [K03086]
